Pathway: Nitrogen metabolism - Companilactobacillus farciminis
KEGG pathway lfm00910
Organism: Companilactobacillus farciminis (Prokaryotes > Bacteria > Bacilli > Companilactobacillus)
The steps and any description are KEGG's general ones. This genome's genes are matched to them by orthology.
Class: Metabolism > Energy metabolism

The biological process of the nitrogen cycle is a complex interplay among many microorganisms catalyzing different reactions, where nitrogen is found in various oxidation states ranging from +5 in nitrate to -3 in ammonia. The core nitrogen cycle involves four reduction pathways and two oxidation pathways. Nitrogen fixation is the process of reducing atmospheric molecular nitrogen to ammonia, a biologically useful reduced form incorporated into amino acids and other vital compounds. The ability of fixing atmospheric nitrogen by the nitrogenase enzyme complex is present in restricted prokaryotes (diazotrophs). The other reduction pathways are assimilatory nitrate reduction and dissimilatory nitrate reduction both for conversion to ammonia, and denitrification. Denitrification is a respiration in which nitrate or nitrite is reduced as a terminal electron acceptor under low oxygen or anoxic conditions, producing gaseous nitrogen compounds (N2, NO and N2O) to the atmosphere. The two oxidation pathways are nitrification and anaerobic ammonium oxidation (anammox). Nitrification is the oxidation of ammonia (NH3) with oxygen into nitrite followed by the oxidation of nitrite into nitrate. The first step is performed by ammonia-oxidizing microorganisms (e.g., Nitrosomonas and Nitrosococcus) and the second step by nitrite-oxidizing microorganisms (e.g., Nitrobacter). Anammox is a biochemical process of oxidizing ammonium (NH4+) into dinitrogen gas (N2) using nitrite as an electron acceptor. It occurs in the anammoxosome, a membrane bound compartment inside the cytoplasm, of anammox bacteria (e.g., Planctomycetes).

Reactions
Nitric oxide => Nitrous oxide. 2 Nitric oxide + 2 Ferrocytochrome c + 2 H+ <=> Nitrous oxide + 2 Ferricytochrome c + H2O (R00294, EC 1.7.2.5). Catalysed by nitric oxide reductase subunit B: LF20184_05905.
Carbamoyl phosphate => Carbamate. ATP + Carbamate <=> ADP + Carbamoyl phosphate (R01395, EC 2.7.2.2). Catalysed by carbamate kinase: LF20184_04895.
Ammonia => L-Glutamine. ATP + L-Glutamate + Ammonia <=> ADP + Orthophosphate + L-Glutamine (R00253, EC 6.3.1.2). Catalysed by glutamine synthetase: LF20184_04540.
L-Glutamate <=> Ammonia. L-Glutamate + NADP+ + H2O <=> 2-Oxoglutarate + Ammonia + NADPH + H+ (R00248, EC 1.4.1.4). Catalysed by glutamate dehydrogenase (NADP+): LF20184_08930.

Compounds on the reference map, across all species
Oxygen; CO2; Ammonia; L-Glutamate; Formate; L-Glutamine; Nitrite; Carbamoyl phosphate; Hydroxylamine; Nitrate; HCO3-; Formamide; Nitric oxide; Nitrogen; Nitrile; Nitrous oxide; Cyanate; Carbamate; Hydrazine; Nitroalkane

Related pathways
Arginine biosynthesis; Alanine, aspartate and glutamate metabolism; Cyanoamino acid metabolism; Glyoxylate and dicarboxylate metabolism; Methane metabolism; Other carbon fixation pathways
